Organism: Dorea formicigenerans. Proteins placed by automatic annotation (unreviewed entries).

Sub-pathway: L-homoserine from L-aspartate
Step 1 of 3: aspartate kinase (EC 2.7.2.4). Genes: DXB12_08030 (A0A3E4F648), DXB12_00705 (A0A3E4LDV4)
  L-aspartate + ATP = 4-phospho-L-aspartate + ADP [RHEA:23776]
Step 3 of 3: homoserine dehydrogenase (EC 1.1.1.3). Genes: DXB12_08025 (A0A3E4MEI3), DXB12_05415 (A0A3E5GTP8)
  L-homoserine + NADP(+) = L-aspartate 4-semialdehyde + NADPH + H(+) [RHEA:15761]

Sub-pathway: L-methionine from L-homocysteine (MetH route)
Step 1 of 1: methionine synthase (EC 2.1.1.13). Genes: DXB12_01630 (A0A3E4LEU6)
  (6S)-5-methyl-5,6,7,8-tetrahydrofolate + L-homocysteine = (6S)-5,6,7,8-tetrahydrofolate + L-methionine [RHEA:11172]

Sub-pathway: O-acetyl-L-homoserine from L-homoserine
Step 1 of 1: homoserine O-acetyltransferase (EC 2.3.1.31). Genes: metAA (DXB12_05860, A0A3E4EX73)
  L-homoserine + acetyl-CoA = O-acetyl-L-homoserine + CoA [RHEA:13701]

Pathway: L-methionine biosynthesis via de novo pathway (amino-acid biosynthesis) in Dorea formicigenerans.
